A KEGG organism pathway
Organism: Vagococcus intermedius (Prokaryotes > Bacteria > Bacilli > Vagococcus)
The steps and any description are KEGG's general ones. This genome's genes are matched to them by orthology.

## Reactions
1-Hydroxymethylnaphthalene => 1-Naphthaldehyde. 1-Hydroxymethylnaphthalene + NAD+ <=> 1-Naphthaldehyde + NADH + H+ (R06917, EC 1.1.1.1). Catalysed by S-(hydroxymethyl)glutathione dehydrogenase / alcohol dehydrogenase: OL234_06120, OL234_10840; acetaldehyde dehydrogenase / alcohol dehydrogenase: adhE (OL234_00570); alcohol dehydrogenase, propanol-preferring: adhP (OL234_05395).
(2-Naphthyl)methanol => 2-Naphthaldehyde. (2-Naphthyl)methanol + NAD+ <=> 2-Naphthaldehyde + NADH + H+ (R06927, EC 1.1.1.1). Catalysed by S-(hydroxymethyl)glutathione dehydrogenase / alcohol dehydrogenase: OL234_06120, OL234_10840; acetaldehyde dehydrogenase / alcohol dehydrogenase: adhE; alcohol dehydrogenase, propanol-preferring: adhP.

The pathway described above: Naphthalene degradation - Vagococcus intermedius
KEGG pathway vie00626
Class: Metabolism > Xenobiotics biodegradation and metabolism
